Organism: Thiohalophilus thiocyanatoxydans. Proteins placed by automatic annotation (unreviewed entries).

Sub-pathway: 5-phospho-alpha-D-ribose 1-diphosphate from D-ribose 5-phosphate (route I)
Step 1 of 1: ribose-phosphate diphosphokinase (EC 2.7.6.1). Genes: prs (EDC23_2791, A0A4R8IDU9)
  D-ribose 5-phosphate + ATP = 5-phospho-alpha-D-ribose 1-diphosphate + AMP + H(+) [RHEA:15609]

Pathway: 5-phospho-alpha-D-ribose 1-diphosphate biosynthesis (metabolic intermediate biosynthesis) in Thiohalophilus thiocyanatoxydans.
